Organism: Coffea canephora
Source: MapMan bin assignment (PLAZA 5.0)

Bifunctional beta-D-xylosidase (1):
Cc06_g22790

Bifunctional beta-D-xylosidase (10):
Cc01_g21320, Cc07_g07820, Cc00_g05910, Cc03_g01070, Cc09_g08970, Cc10_g07490, Cc02_g21830, Cc10_g05830, Cc10_g07480, Cc02_g19810

MapMan bin: Cell wall organisation > pectin > rhamnogalacturonan I > modification and degradation > alpha-L-arabinofuranosidase activities
Identifier: 21.3.2.2.4
Parent bin: Cell wall organisation > pectin > rhamnogalacturonan I > modification and degradation
Child terms with annotated genes: Cell wall organisation > pectin > rhamnogalacturonan I > modification and degradation > alpha-L-arabinofuranosidase activities > bifunctional alpha-L-arabinofuranosidase and beta-D-xylosidase (ASD) (1); Cell wall organisation > pectin > rhamnogalacturonan I > modification and degradation > alpha-L-arabinofuranosidase activities > bifunctional alpha-L-arabinofuranosidase and beta-D-xylosidase (BXL) (10)
